Organism: Davidia involucrata
Source: MapMan bin assignment (PLAZA 5.0)

Genes assigned to this bin (4):
Dinv22476 Dinv29582 Dinv34574 Dinv38252

MapMan bin: Redox homeostasis > ascorbate-based redox regulation > glutathione reductase (GR)
Identifier: 10.5.4
Parent bin: Redox homeostasis > ascorbate-based redox regulation
